# Photosynthesis > photophosphorylation > ATP synthase complex > assembly

Organism: Solanum tuberosum
Source: MapMan bin assignment (Mercator4 v7, UniTato)

Photosynthesis > photophosphorylation > ATP synthase complex > assembly > assembly factor *(CGL160) (2):
Soltu.DM.07G020780 Soltu.DM.12G028460

Photosynthesis > photophosphorylation > ATP synthase complex > assembly > assembly factor *(BFA1) (1):
- Soltu.DM.02G031390

Photosynthesis > photophosphorylation > ATP synthase complex > assembly > assembly factor *(BFA3) (1):
Soltu.DM.01G049990

Identifier: 1.1.9.3
Parent bin: Photosynthesis > photophosphorylation > ATP synthase complex
Child terms with annotated genes: Photosynthesis > photophosphorylation > ATP synthase complex > assembly > assembly factor *(CGL160) (2); Photosynthesis > photophosphorylation > ATP synthase complex > assembly > assembly factor *(BFA1) (1); Photosynthesis > photophosphorylation > ATP synthase complex > assembly > assembly factor *(BFA3) (1)
